Organism: Brassica napus
Source: MapMan bin assignment (PLAZA 5.0)

Component (3):
A05p11060 C04p14350 A08p07950

Component (6):
A07p14580 C05p21390 C07p21470 C06p52130 A09p42510 A07p43490

MapMan bin: RNA processing > RNA modification > tRNA methylation > TRM9-TRM112 tRNA uridine-methyltransferase complex
Identifier: 16.5.7.4
Parent bin: RNA processing > RNA modification > tRNA methylation
Child terms with annotated genes: RNA processing > RNA modification > tRNA methylation > TRM9-TRM112 tRNA uridine-methyltransferase complex > component TRM9 (3); RNA processing > RNA modification > tRNA methylation > TRM9-TRM112 tRNA uridine-methyltransferase complex > component TRM112 (6)
